A KEGG organism pathway
Organism: Streptomyces tendae (Prokaryotes > Bacteria > Actinomycetota > Streptomyces)
The steps and any description are KEGG's general ones. This genome's genes are matched to them by orthology.
Only part of this genome's gene assignments is listed here.

## Reactions
- 3-Hydroxy-3-(4-methylpent-3-en-1-yl)glutaryl-CoA => 7-Methyl-3-oxo-6-octenoyl-CoA. 3-Hydroxy-3-(4-methylpent-3-en-1-yl)glutaryl-CoA <=> 7-Methyl-3-oxo-6-octenoyl-CoA + Acetate (R08090, EC 4.1.3.4). Catalysed by hydroxymethylglutaryl-CoA lyase: F3L20_27225.
- 7-Methyl-3-oxo-6-octenoyl-CoA => 5-Methylhex-4-enoyl-CoA. 7-Methyl-3-oxo-6-octenoyl-CoA + CoA <=> 5-Methylhex-4-enoyl-CoA + Acetyl-CoA (R08091, EC 2.3.1.16). Catalysed by acetyl-CoA acyltransferase: F3L20_12310.
- (2E)-5-Methylhexa-2,4-dienoyl-CoA => 3-Hydroxy-5-methylhex-4-enoyl-CoA. (2E)-5-Methylhexa-2,4-dienoyl-CoA + H2O <=> 3-Hydroxy-5-methylhex-4-enoyl-CoA (R08093, EC 4.2.1.17). Catalysed by enoyl-CoA hydratase: F3L20_06545; 3-hydroxyacyl-CoA dehydrogenase / enoyl-CoA hydratase / 3-hydroxybutyryl-CoA epimerase: F3L20_14890.
- 3-Hydroxy-5-methylhex-4-enoyl-CoA => 5-Methyl-3-oxo-4-hexenoyl-CoA. 3-Hydroxy-5-methylhex-4-enoyl-CoA + NAD+ <=> 5-Methyl-3-oxo-4-hexenoyl-CoA + NADH + H+ (R08094, EC 1.1.1.35). Catalysed by 3-hydroxyacyl-CoA dehydrogenase / enoyl-CoA hydratase / 3-hydroxybutyryl-CoA epimerase: F3L20_14890.
- 5-Methyl-3-oxo-4-hexenoyl-CoA => 3-Methylcrotonyl-CoA. 5-Methyl-3-oxo-4-hexenoyl-CoA + CoA <=> 3-Methylcrotonyl-CoA + Acetyl-CoA (R08095, EC 2.3.1.16). Catalysed by acetyl-CoA acyltransferase: F3L20_12310.
- cis-2-Methyl-5-isopropylhexa-2,5-dienoyl-CoA => 3-Hydroxy-2,6-dimethyl-5-methylene-heptanoyl-CoA. cis-2-Methyl-5-isopropylhexa-2,5-dienoyl-CoA + H2O <=> 3-Hydroxy-2,6-dimethyl-5-methylene-heptanoyl-CoA (R06411, EC 4.2.1.17). Catalysed by enoyl-CoA hydratase: F3L20_06545; 3-hydroxyacyl-CoA dehydrogenase / enoyl-CoA hydratase / 3-hydroxybutyryl-CoA epimerase: F3L20_14890.
- trans-2-Methyl-5-isopropylhexa-2,5-dienoyl-CoA => 3-Hydroxy-2,6-dimethyl-5-methylene-heptanoyl-CoA. trans-2-Methyl-5-isopropylhexa-2,5-dienoyl-CoA + H2O <=> 3-Hydroxy-2,6-dimethyl-5-methylene-heptanoyl-CoA (R06412, EC 4.2.1.17). Catalysed by enoyl-CoA hydratase: F3L20_06545; 3-hydroxyacyl-CoA dehydrogenase / enoyl-CoA hydratase / 3-hydroxybutyryl-CoA epimerase: F3L20_14890.

The pathway described above: Pinene, camphor and geraniol degradation - Streptomyces tendae
KEGG pathway stee00907
Class: Metabolism > Metabolism of terpenoids and polyketides
